Clusters of the STRING functional association network
Organism: Bacteroides uniformis
Each line gives the genes, then the name.

fldA, CUP22078.1, mleN, CUP39663.1, CUP39688.1, CUP39716.1, CUP39743.1, ydfG, potA, potB, ydcV, potD, mepA_4, yiaD, pbpD, CUP65196.1, CUP65219.1, CUP65343.1, slyD, CUQ01775.1, CUQ03317.1, sppA -> Mixed, incl. ABC transporters, and Hexosyltransferase activity
CUP39663.1, CUP39688.1, CUP39716.1, CUP39743.1, ydfG, potA, potB, ydcV, potD, mepA_4, yiaD, pbpD -> Mixed, incl. Polyamine transport, and MetI-like superfamily
potA, potB, ydcV, potD, mepA_4 -> Polyamine transport, and MetI-like superfamily
fldA, CUP22078.1, mleN, CUP65196.1, CUP65219.1, CUP65343.1, slyD, CUQ01775.1, CUQ03317.1, sppA -> Mixed, incl. Flavodoxin, and Peptidase M48
fldA, CUP22078.1, CUP65196.1, CUP65219.1, slyD -> Mixed, incl. Flavodoxin, and Phosphate acyltransferases
CUP97058.1, CUP97084.1, CUP97168.1, CUP97216.1, CUP97240.1, prfC, CUP97299.1, CUQ04303.1, CUQ04326.1, CUQ04344.1, CUQ04388.1 -> Mixed, incl. Chromate transport, and Translation release factor activity, codon specific
CUP97058.1, CUP97084.1, CUP97168.1, CUP97216.1, CUP97240.1, prfC -> Mixed, incl. Chromate transport, and Translation release factor activity, codon specific
mreB, CUQ29709.1, mreD, ftsI, mrdB -> Regulation of cell shape
CUP22882.1, CUP22907.1, CUP22942.1, CUP22975.1, CUP28857.1, CUP28890.1, CUP28921.1, CUP28949.1, CUP28982.1, CUP33482.1, CUP41816.1, wecA_2, CUP53806.1, CUP54025.1, CUP62888.1, CUP62912.1, CUP72430.1, CUP82483.1, CUP88357.1, aat, clpA, clpS, CUP99871.1, polS, CUP99919.1, CUQ00296.1, CUQ00318.1, CUQ00337.1, haeIIIM, CUQ00381.1, mcrB, CUQ00415.1, CUQ00438.1, yjcD, vsr, CUQ00507.1, CUQ00532.1, CUQ00551.1, CUQ00572.1, bspRIM, CUQ26175.1, CUQ26185.1, CUQ26207.1, CUQ26659.1, CUQ26675.1, CUQ26719.1, CUQ26794.1, gldH, tpl, yhbU_2, CUQ29917.1, CUQ29931.1, vapC -> Mostly uncharacterized, incl. AAA domain, and C-5 methylation of cytosine
CUP22882.1, CUP22907.1, CUP22942.1, CUP22975.1, CUP33482.1, CUP41816.1, wecA_2, CUP72430.1, CUP82483.1, CUP88357.1, aat, clpA, clpS, CUP99871.1, polS, CUP99919.1, CUQ00296.1, CUQ00318.1, CUQ00337.1, haeIIIM, CUQ00381.1, mcrB, CUQ00415.1, CUQ00438.1, yjcD, vsr, CUQ00507.1, CUQ00532.1, CUQ00551.1, CUQ00572.1, bspRIM, CUQ26175.1, CUQ26185.1, CUQ26207.1, CUQ26659.1, CUQ26675.1, CUQ26719.1, CUQ26794.1 -> Mixed, incl. AAA domain, and C-5 methylation of cytosine
CUP22882.1, CUP22907.1, CUP22942.1, CUP22975.1, CUP33482.1, CUP41816.1, wecA_2, CUP72430.1, CUP82483.1, CUP88357.1, aat, clpA, clpS, CUP99871.1, polS, CUP99919.1, CUQ26659.1, CUQ26675.1, CUQ26719.1, CUQ26794.1 -> Mixed, incl. AAA domain, and AAA-ATPase-like domain
CUP33482.1, CUP41816.1, wecA_2, CUP72430.1, CUP82483.1, CUP88357.1, aat, clpA, clpS, CUP99871.1, polS, CUP99919.1, CUQ26719.1, CUQ26794.1 -> Mixed, incl. AAA domain, and Protein catabolic process
CUP72430.1, CUP82483.1, CUP88357.1, CUQ26719.1, CUQ26794.1 -> AAA domain
aat, clpA, clpS, CUP99871.1, polS -> Protein catabolic process, and Clp, repeat (R) domain
CUQ00296.1, CUQ00318.1, CUQ00337.1, haeIIIM, CUQ00381.1, mcrB, CUQ00415.1, CUQ00438.1, yjcD, vsr, CUQ00507.1, CUQ00532.1, CUQ00551.1, CUQ00572.1 -> Mixed, incl. Virulence protein RhuM family, and C-5 methylation of cytosine
CUQ00337.1, haeIIIM, CUQ00381.1, mcrB, CUQ00415.1, CUQ00438.1, yjcD, vsr -> Mixed, incl. C-5 methylation of cytosine, and AAA domain (dynein-related subfamily)
CUP28857.1, CUP28890.1, CUP28921.1, CUP28949.1, CUP28982.1, CUP53806.1, CUP54025.1, CUP62888.1, CUP62912.1, gldH, tpl, yhbU_2, CUQ29917.1, CUQ29931.1, vapC -> Mixed, incl. Nucleotidyltransferase substrate binding protein like, and Nucleotidyltransferase domain
gldH, tpl, yhbU_2, CUQ29917.1, CUQ29931.1, vapC -> Mixed, incl. Peptidase U32, and PIN domain
CUP28857.1, CUP28890.1, CUP28921.1, CUP28949.1, CUP28982.1 -> Mixed, incl. Nucleotidyltransferase substrate binding protein like, and Nucleotidyltransferase domain
flr_3, CUP74233.1, CUP74267.1, CUP74296.1, CUP89484.1, CUQ30665.1, CUQ30677.1, CUQ30694.1, CUQ30775.1, mobB, CUQ30804.1, CUQ30867.1, CUQ30900.1, yecD, hxlR_3, CUQ32161.1, CUQ32183.1, hipA_1, hipA_2 -> Mixed, incl. Helix-turn-helix XRE-family like proteins, and HipA N-terminal domain
CUQ30665.1, CUQ30677.1, CUQ30694.1, CUQ30775.1, mobB, CUQ30804.1, CUQ30867.1, CUQ30900.1, yecD, hxlR_3 -> Mixed, incl. Nucleobase catabolic process, and ATPase family associated with various cellular activities (AAA)
CUQ30677.1, CUQ30694.1, CUQ30775.1, mobB, CUQ30804.1 -> Mixed, incl. ATPase family associated with various cellular activities (AAA), and Helix-turn-helix XRE-family like proteins
CUP89484.1, CUQ32161.1, CUQ32183.1, hipA_1, hipA_2 -> Mixed, incl. HipA N-terminal domain, and HipA-like C-terminal domain
CUP74500.1, CUQ13203.1, CUQ13221.1, CUQ19775.1, CUQ19790.1 -> Domain of unknown function DUF2179, and HDIG domain
patB_1, CUP43642.1, maa, CUP43691.1, flr_2, CUP78386.1, CUP78434.1, CUP93324.1, CUP93348.1, CUP93369.1, CUP93386.1, CUP93409.1, prc, CUQ07706.1, CUQ07749.1, CUQ07763.1, CUQ16380.1, CUQ16396.1, CUQ20935.1, CUQ20945.1, satG, CUQ27671.1, CUQ27679.1, CUQ27696.1, CUQ27707.1, CUQ27720.1 -> Mixed, incl. Cupin 2, conserved barrel, and Hexapeptide repeat
patB_1, CUP43642.1, maa, CUP43691.1, flr_2, CUP93324.1, CUP93348.1, CUP93369.1, CUP93386.1, CUP93409.1, CUQ27671.1, CUQ27679.1, CUQ27696.1, CUQ27707.1, CUQ27720.1 -> Mixed, incl. AhpD-like, and Flavodoxin
patB_1, CUP43642.1, maa, CUP43691.1, flr_2, CUQ27671.1, CUQ27679.1, CUQ27696.1, CUQ27707.1, CUQ27720.1 -> Mixed, incl. AhpD-like, and Flavoprotein-like superfamily
CUQ27671.1, CUQ27679.1, CUQ27696.1, CUQ27707.1, CUQ27720.1 -> Mixed, incl. AhpD-like, and Flavodoxin
patB_1, CUP43642.1, maa, CUP43691.1, flr_2 -> Mixed, incl. AhpD-like, and Putative C-S lyase
glpE, CUP61594.1, CUP61614.1, ddlB, rluD_2 -> Mixed, incl. Rhodanese Homology Domain, and Pseudouridine synthase, RluC/RluD
CUP93324.1, CUP93348.1, CUP93369.1, CUP93386.1, CUP93409.1 -> Mixed, incl. Flavodoxin, and Alpha/Beta hydrolase fold
CUQ16380.1, CUQ16396.1, CUQ20935.1, CUQ20945.1, satG -> Bacterial transferase hexapeptide (six repeats), and MatE
CUP33518.1, CUP57543.1, hxlR_1, CUP93165.1, CUP93182.1, CUP93199.1, CUP93213.1, CUQ00954.1, CUQ00977.1, CUQ01539.1, crcB, CUQ04695.1, CUQ04708.1, CUQ04719.1, CUQ04736.1, yrrK, CUQ11580.1, CUQ11599.1 -> Mostly uncharacterized, incl. Outer membrane protein beta-barrel domain, and RNA 5-end processing
CUQ00954.1, CUQ00977.1, CUQ01539.1, crcB, CUQ04695.1, CUQ04708.1, CUQ04719.1, CUQ04736.1, yrrK, CUQ11580.1, CUQ11599.1 -> Mostly uncharacterized, incl. RNA 5-end processing, and Domain of unknown function (DUF3869)
CUQ00954.1, CUQ00977.1, CUQ01539.1, crcB, CUQ11580.1, CUQ11599.1 -> Mixed, incl. Putative auto-transporter adhesin, head GIN domain, and Inorganic anion transmembrane transport
CUQ04695.1, CUQ04708.1, CUQ04719.1, CUQ04736.1, yrrK -> Mixed, incl. RNA 5-end processing, and Domain of unknown function (DUF3869)
CUP33518.1, CUP57543.1, CUP93165.1, CUP93182.1, CUP93199.1, CUP93213.1 -> Mixed, incl. YtxH-like protein, and Outer membrane protein beta-barrel domain
degA_1, CUP54905.1, CUP67809.1, CUP97325.1, CUP97344.1, CUQ13078.1, CUQ14727.1, CUQ14742.1, CUQ23821.1, CUQ23836.1, cfiB, dcyD, ddl_2, CUQ24854.1, CUQ27772.1, yjbR_2 -> Mixed, incl. HU domain fused to wHTH, Ig, or Glycine-rich motif, and YjbR
degA_1, CUP54905.1, CUP67809.1, CUQ13078.1, CUQ24854.1 -> Bacterial DNA-binding protein, and LacI-type HTH domain
CUQ23821.1, CUQ23836.1, cfiB, dcyD, ddl_2 -> Mixed, incl. D-ala D-ala ligase C-terminus, and Carbamoyl-phosphate synthase L chain, ATP binding domain
